Pantothenate/CoA biosynthesis in Caldisericum exile AZM16c01

Genome GCF_000284335.1 (Other_Bacteria); 4 of 13 orthologous groups present.

- PanE, Ketopantoate reductase (COG1893; EC 1.1.1.169): CSE_RS07095 (WP_172633868.1, 328 aa)
- CoaBC, Phosphopantothenoylcysteine synthetase (COG0452; EC 4.1.1.36;EC 6.3.2.5): CSE_RS05070 (WP_231837272.1, 367 aa)
- CoaD, Phosphopantetheine adenylyltransferase (COG0669; EC 2.7.7.3): CSE_RS04830 (WP_014453526.1, 160 aa)
- CoaE, Dephospho-CoA kinase (COG0237; EC 2.7.1.24): CSE_RS04425 (WP_014453443.1, 200 aa)
Not found in this genome: PanB (COG0413), PanD (COG0853), GadA (COG0076), PanC (COG0414), aPPS (COG1701), CoaA (COG1072), PanK (COG5146), PoK (COG1829), CAB4 (COG1019)
